Cell cycle organisation > cell cycle control > cyclin-dependent regulation > cyclin-dependent protein kinase complex
Brachypodium distachyon, MapMan bin assignment (PLAZA 5.0)

Identifier: 13.1.1.2
Parent bin: Cell cycle organisation > cell cycle control > cyclin-dependent regulation
Child terms with annotated genes: Cell cycle organisation > cell cycle control > cyclin-dependent regulation > cyclin-dependent protein kinase complex > catalytic component CDKA (2); Cell cycle organisation > cell cycle control > cyclin-dependent regulation > cyclin-dependent protein kinase complex > catalytic component CDKB (3); Cell cycle organisation > cell cycle control > cyclin-dependent regulation > cyclin-dependent protein kinase complex > catalytic component CDKC (3); Cell cycle organisation > cell cycle control > cyclin-dependent regulation > cyclin-dependent protein kinase complex > catalytic component CDKD (1); Cell cycle organisation > cell cycle control > cyclin-dependent regulation > cyclin-dependent protein kinase complex > catalytic component CDKE (1); Cell cycle organisation > cell cycle control > cyclin-dependent regulation > cyclin-dependent protein kinase complex > catalytic component CDKF (1); Cell cycle organisation > cell cycle control > cyclin-dependent regulation > cyclin-dependent protein kinase complex > catalytic component CDKG (2); Cell cycle organisation > cell cycle control > cyclin-dependent regulation > cyclin-dependent protein kinase complex > scaffolding component CKS (1)

Cell cycle organisation > cell cycle control > cyclin-dependent regulation > cyclin-dependent protein kinase complex > catalytic component CDKA (2):
- LOC100821247 (cyclin-dependent kinase A-1)
- LOC100829615 (cyclin-dependent kinase A-2)

Cell cycle organisation > cell cycle control > cyclin-dependent regulation > cyclin-dependent protein kinase complex > catalytic component CDKB (3):
LOC100825949, LOC100833738, LOC100825053

Cell cycle organisation > cell cycle control > cyclin-dependent regulation > cyclin-dependent protein kinase complex > catalytic component CDKC (3):
Bradi2g61310, LOC100824403, LOC100836145

Cell cycle organisation > cell cycle control > cyclin-dependent regulation > cyclin-dependent protein kinase complex > catalytic component CDKD (1):
LOC100833383

Cell cycle organisation > cell cycle control > cyclin-dependent regulation > cyclin-dependent protein kinase complex > catalytic component CDKE (1):
- LOC100825427 (cyclin-dependent kinase E-1)

Cell cycle organisation > cell cycle control > cyclin-dependent regulation > cyclin-dependent protein kinase complex > catalytic component CDKF (1):
- LOC100839799 (cyclin-dependent kinase F-1)

Cell cycle organisation > cell cycle control > cyclin-dependent regulation > cyclin-dependent protein kinase complex > catalytic component CDKG (2):
LOC100831093, LOC100836577

Cell cycle organisation > cell cycle control > cyclin-dependent regulation > cyclin-dependent protein kinase complex > scaffolding component CKS (1):
LOC100840494
